Organism: Aestuariivirga litoralis. Proteins placed by automatic annotation (unreviewed entries).

Sub-pathway: protoheme from protoporphyrin-IX
Step 1 of 1: protoporphyrin ferrochelatase (EC 4.98.1.1); coproporphyrin ferrochelatase (EC 4.99.1.9). Genes: hemH (DK847_03295, A0A2W2CFD3)
  heme b + 2 H(+) = protoporphyrin IX + Fe(2+) [RHEA:22584]
  Fe-coproporphyrin III + 2 H(+) = coproporphyrin III + Fe(2+) [RHEA:49572]

Pathway: protoheme biosynthesis (porphyrin-containing compound metabolism) in Aestuariivirga litoralis.
